Protein homeostasis > ubiquitin-proteasome system > ubiquitin-fold protein conjugation > Cullin-based ubiquitylation complexes > CUL3-BTB E3 ubiquitin ligase complexes > scaffold component CUL3
Saccharum spontaneum, MapMan bin assignment (PLAZA 5.0)

Identifier: 19.2.2.8.2.1
Parent bin: Protein homeostasis > ubiquitin-proteasome system > ubiquitin-fold protein conjugation > Cullin-based ubiquitylation complexes > CUL3-BTB E3 ubiquitin ligase complexes

Genes assigned to this bin (7):
Sspon.06G0010440-1A Sspon.04G0022510-2D Sspon.04G0031340-1P Sspon.06G0010440-2B Sspon.04G0031340-1C Sspon.04G0031340-2D Sspon.04G0022510-1B
